L-phenylalanine degradation in Aequorivita antarctica

Class: Amino-acid degradation. Proteins placed by automatic annotation (unreviewed entries).

Other members. Genes: fahA (ESU54_16640, A0A5C6YV67)
